Organism: Brassica oleracea
Source: MapMan bin assignment (PLAZA 5.0)

Genes assigned to this bin (2):
- BolC5t30372H
- BolC8t49489H

MapMan bin: Chromatin organisation > nucleosome remodeling > SWR1 chromatin remodeling complex > SWR1/NuA4-complexes shared module > component ARP4
Identifier: 12.4.4.7.1
Parent bin: Chromatin organisation > nucleosome remodeling > SWR1 chromatin remodeling complex > SWR1/NuA4-complexes shared module
